A KEGG organism pathway
Organism: Novacetimonas hansenii (Prokaryotes > Bacteria > Alphaproteobacteria > Novacetimonas)
Genes are placed on KEGG's reference pathway by orthology. The organism may not use every step.

Reactions:
* Chloroacetic acid => Glycolate. Chloroacetic acid + H2O <=> Glycolate + Hydrochloric acid (R05287, EC 3.8.1.3). Catalysed by haloacetate dehalogenase: IFJ82_14070.
* trans-3-Chloro-2-propene-1-ol => trans-3-Chloroallyl aldehyde. trans-3-Chloro-2-propene-1-ol + NAD+ <=> trans-3-Chloroallyl aldehyde + NADH + H+ (R05233, EC 1.1.1.1). Catalysed by S-(hydroxymethyl)glutathione dehydrogenase / alcohol dehydrogenase: IFJ82_07150; alcohol dehydrogenase, propanol-preferring: adhP (IFJ82_07515), IFJ82_14910.
* cis-3-Chloro-2-propene-1-ol => cis-3-Chloroallyl aldehyde. cis-3-Chloro-2-propene-1-ol + NAD+ <=> cis-3-Chloroallyl aldehyde + NADH + H+ (R05234, EC 1.1.1.1). Catalysed by S-(hydroxymethyl)glutathione dehydrogenase / alcohol dehydrogenase: IFJ82_07150; alcohol dehydrogenase, propanol-preferring: adhP, IFJ82_14910.

The pathway described above: Chloroalkane and chloroalkene degradation - Novacetimonas hansenii
KEGG pathway kha00625
Class: Metabolism > Xenobiotics biodegradation and metabolism
